Organism: Parapedobacter koreensis. Proteins placed by automatic annotation (unreviewed entries).

Sub-pathway: D-alanine from L-alanine
Step 1 of 1: alanine racemase (EC 5.1.1.1). Genes: SAMN05421740_102346 (A0A1H7IS30)
  L-alanine = D-alanine [RHEA:20249]

Pathway: D-alanine biosynthesis (amino-acid biosynthesis) in Parapedobacter koreensis.
